PPAR signaling pathway - Columba livia (rock pigeon)
KEGG pathway clv03320
Organism: Columba livia (rock pigeon) (Eukaryotes > Animals > Birds > other Neoaves)
Derived from the reference map by orthology, which does not show that the pathway is active here.
Class: Organismal Systems > Endocrine system

Peroxisome proliferator-activated receptors (PPARs) are nuclear hormone receptors that are activated by fatty acids and their derivatives. PPAR has three subtypes (PPARalpha, beta/delta, and gamma) showing different expression patterns in vertebrates. Each of them is encoded in a separate gene and binds fatty acids and eicosanoids. PPARalpha plays a role in the clearance of circulating or cellular lipids via the regulation of gene expression involved in lipid metabolism in liver and skeletal muscle. PPARbeta/delta is involved in lipid oxidation and cell proliferation. PPARgamma promotes adipocyte differentiation to enhance blood glucose uptake.

[Interactions and regulation (reference wiring, genes placed by orthology)]
Leukotriene B4/8(S)-HETE activates PPARA by phosphorylation.
9-cis-Retinoic acid activates RXRA/RXRG by phosphorylation.
The complex of PPARA + RXRA/RXRG induces expression of HMGCS1/HMGCS2, APOA1, PLTP, ME3/ME1, SCD5/SCD, FADS2, 102098419 [CYP7A1], 102083443 [CYP8B1], NR1H3, DBI, FABP1, SLC27A1/SLC27A4, LPL, ACSL4 group (ACSL4, ACSL1, ACSL3, ACSL5, ACSL6, ACSBG2, ACSBG1), EHHADH, ACAA1, SCP2, ACOX3/ACOX1/ACOX2, CPT1A/CPT1B, CPT2, ACADM and ANGPTL4.
The complex of PPARD + RXRA/RXRG induces expression of FABP3, CPT1A/CPT1B, ACADL, LPL, ACOX3/ACOX1/ACOX2, ANGPTL4, ILK and PDPK1.
9(S)-HODE/13(S)-HODE activates PPARG by phosphorylation.
The complex of PPARG + RXRA/RXRG induces expression of SCD5/SCD, NR1H3, 102085729 [CYP27A1], SLC27A1/SLC27A4, CD36, LPL, ACSL4 group, CPT1A/CPT1B, ANGPTL4, PLIN1/PLIN2, 102086274 [FABP4], ADIPOQ, SORBS1, 102089808 [MMP1], PCK1, 102093384 [AQP7] and GK.

[Genes]
CD36 (102085465): platelet glycoprotein 4 [K06259]
SLC27A1 (102091704): long-chain fatty acid transport protein 1 [K08745; EC 6.2.1.-]
SLC27A4 (102092447): long-chain fatty acid transport protein 4 [K08745; EC 6.2.1.-]
SLC27A6 (102091369): long-chain fatty acid transport protein 6 [K08749]
FABP1 (102086798): fatty acid-binding protein, liver [K08750]
FABP2 (102090496): fatty acid-binding protein, intestinal [K08751]
FABP3 (102095044): fatty acid-binding protein, heart [K08752]
102086274: fatty acid-binding protein, adipocyte [K08753]
102093242: putative fatty acid-binding protein 5-like protein 3 [K08754]
FABP6 (102098292): gastrotropin isoform X3 [K08755]
FABP7 (102093574): fatty acid-binding protein, brain [K08756]
PPARA (102084545): peroxisome proliferator-activated receptor alpha [K07294]
RXRA (102098621): retinoic acid receptor RXR-alpha [K08524]
RXRG (102086198): retinoic acid receptor RXR-gamma isoform X1 [K08526]
PPARD (102096647): peroxisome proliferator-activated receptor delta isoform X1 [K04504]
PPARG (102097513): peroxisome proliferator-activated receptor gamma [K08530]
HMGCS1 (102084382): hydroxymethylglutaryl-CoA synthase, cytoplasmic [K01641; EC 2.3.3.10]
HMGCS2 (102096047): LOW QUALITY PROTEIN: hydroxymethylglutaryl-CoA synthase, mitochondrial [K01641; EC 2.3.3.10]
APOA1 (102091117): apolipoprotein A-I [K08757]
PLTP (102094890): phospholipid transfer protein [K08761]
ME3 (102088213): NADP-dependent malic enzyme, mitochondrial isoform X2 [K00029; EC 1.1.1.40]
ME1 (102096434): NADP-dependent malic enzyme [K00029; EC 1.1.1.40]
FADS2 (102098615): fatty acid desaturase 2 [K10226; EC 1.14.19.3]
SCD5 (102092811): stearoyl-CoA desaturase 5 isoform X1 [K00507; EC 1.14.19.1]
SCD (102095933): acyl-CoA desaturase [K00507; EC 1.14.19.1]
102098419: cholesterol 7-alpha-monooxygenase [K00489; EC 1.14.14.23]
102083443: 5-beta-cholestane-3-alpha,7-alpha-diol 12-alpha-hydroxylase [K07431; EC 1.14.14.139]
NR1H3 (102086773): oxysterols receptor LXR-alpha [K08536]
102085729: sterol 26-hydroxylase, mitochondrial [K00488; EC 1.14.15.15]
DBI (102094723): acyl-CoA-binding protein [K08762]
LPL (102097018): lipoprotein lipase isoform X1 [K01059; EC 3.1.1.34]
ACSL4 (102088945): long-chain-fatty-acid--CoA ligase 4 isoform X1 [K01897; EC 6.2.1.3]
ACSL1 (102090199): long-chain-fatty-acid--CoA ligase 1 [K01897; EC 6.2.1.3]
ACSL3 (102090615): long-chain-fatty-acid--CoA ligase 3 [K01897; EC 6.2.1.3]
ACSL5 (102091432): long-chain-fatty-acid--CoA ligase 5 isoform X1 [K01897; EC 6.2.1.3]
ACSL6 (102096732): long-chain-fatty-acid--CoA ligase 6 isoform X1 [K01897; EC 6.2.1.3]
ACSBG2 (102090690): long-chain-fatty-acid--CoA ligase ACSBG2 isoform X2 [K15013; EC 6.2.1.3]
ACSBG1 (102096345): long-chain-fatty-acid--CoA ligase ACSBG1 isoform X1 [K15013; EC 6.2.1.3]
EHHADH (102091542): peroxisomal bifunctional enzyme [K07514; EC 4.2.1.17, 1.1.1.35, 5.3.3.8]
ACAA1 (102088336): 3-ketoacyl-CoA thiolase, peroxisomal [K07513; EC 2.3.1.16]
SCP2 (102087499): non-specific lipid-transfer protein [K08764; EC 2.3.1.176]
ACOX3 (102090446): peroxisomal acyl-coenzyme [K00232; EC 1.3.3.6]
ACOX1 (102091425): LOW QUALITY PROTEIN: peroxisomal acyl-coenzyme [K00232; EC 1.3.3.6]
ACOX2 (102092775): peroxisomal acyl-coenzyme [K10214; EC 1.17.99.3]
CPT1A (102089943): carnitine O-palmitoyltransferase 1, liver isoform isoform X5 [K08765; EC 2.3.1.21]
CPT1B (102094115): LOW QUALITY PROTEIN: carnitine O-palmitoyltransferase 1, muscle isoform [K19523; EC 2.3.1.21]
CPT2 (102085732): carnitine O-palmitoyltransferase 2, mitochondrial isoform X1 [K08766; EC 2.3.1.21]
ACADL (102095816): long-chain specific acyl-CoA dehydrogenase, mitochondrial [K00255; EC 1.3.8.8]
ACADM (102093964): medium-chain specific acyl-CoA dehydrogenase, mitochondrial [K00249; EC 1.3.8.7]
ANGPTL4 (102083935): angiopoietin-related protein 4 [K08767]
SORBS1 (102098814): sorbin and SH3 domain-containing protein 1 isoform X1 [K06086]
PLIN1 (102088689): perilipin-1 isoform X1 [K08768]
PLIN2 (102094243): perilipin-2 isoform X2 [K17284]
ADIPOQ (102096916): adiponectin [K07296]
102089808: interstitial collagenase [K01388; EC 3.4.24.7]
ILK (102094280): integrin-linked protein kinase [K06272; EC 2.7.11.1]
PDPK1 (102092469): 3-phosphoinositide-dependent protein kinase 1 isoform X1 [K06276; EC 2.7.11.1]
PCK1 (102096352): phosphoenolpyruvate carboxykinase, cytosolic [GTP] [K01596; EC 4.1.1.32]
GK (102085867): glycerol kinase [K00864; EC 2.7.1.30]
102093384: aquaporin-7 [K08771]
